Organism: Stenotrophomonas maltophilia K279a, genome GCF_000072485.1 (Gammaproteobacteria); 20 of 21 orthologous groups of one pathway present.

- RpsA, Ribosomal protein S1 (COG0539): SMLT_RS09855 (WP_005409285.1, 561 aa)
- RpsB, Ribosomal protein S2 (COG0052): SMLT_RS07230 (WP_005408748.1, 268 aa)
- RpsC, Ribosomal protein S3 (COG0092): SMLT_RS04360 (WP_004145350.1, 244 aa)
- RpsD, Ribosomal protein S4 or related protein (COG0522): SMLT_RS04445 (WP_004145446.1, 209 aa)
- RpsE, Ribosomal protein S5 (COG0098): SMLT_RS04415 (WP_005408213.1, 180 aa)
- RpsF, Ribosomal protein S6 (COG0360): SMLT_RS15000 (WP_005410228.1, 145 aa)
- RpsG, Ribosomal protein S7 (COG0049): SMLT_RS04310 (WP_004145321.1, 157 aa)
- RpsH, Ribosomal protein S8 (COG0096): SMLT_RS04400 (WP_005408210.1, 132 aa)
- RpsI, Ribosomal protein S9 (COG0103): SMLT_RS20480 (WP_005411311.1, 130 aa)
- RpsJ, Ribosomal protein S10 (COG0051): SMLT_RS04325 (WP_005408208.1, 103 aa)
- RpsK, Ribosomal protein S11 (COG0100): SMLT_RS04440 (WP_004145443.1, 129 aa)
- RpsL, Ribosomal protein S12 (COG0048): SMLT_RS04305 (WP_004145320.1, 124 aa)
- RpsM, Ribosomal protein S13 (COG0099): SMLT_RS04435 (WP_004154500.1, 118 aa)
- RpsN, Ribosomal protein S14 (COG0199): SMLT_RS04395 (WP_005408209.1, 101 aa)
- RpsO, Ribosomal protein S15P/S13E (COG0184): SMLT_RS16100 (WP_005410445.1, 86 aa)
- RpsP, Ribosomal protein S16 (COG0228): SMLT_RS06600 (WP_005408594.1, 86 aa)
- RpsQ, Ribosomal protein S17 (COG0186): SMLT_RS04375 (WP_004154489.1, 89 aa)
- RpsR, Ribosomal protein S18 (COG0238): SMLT_RS14995 (WP_002804494.1, 76 aa)
- RpsS, Ribosomal protein S19 (COG0185): SMLT_RS04350 (WP_004154485.1, 89 aa)
- RpsT, Ribosomal protein S20 (COG0268): SMLT_RS06420 (WP_005408560.1, 89 aa)
Not found in this genome: RpsU (COG0828)

Pathway or system: Ribosome 30S subunit.
